Non-small cell lung cancer
Organism: Danio rerio. WikiPathways WP4255.
This pathway was inferred from Homo sapiens pathway WP4255.gpml (WP4255_r142399) with a 83.0% conversion rate.
Classified as: lung cancer pathway; lung cancer; bronchial epithelial cell; lung non-small cell carcinoma; cancer pathway; squamous cell carcinoma; lung large cell carcinoma; lung adenocarcinoma; disease pathway

Non-small cell lung cancer (NSCLC) represents 85% of lung cancer and is defined as any type of epithelial lung cancer that is _not_ small cell carcinoma, including squamous cell (SCC), adeno (AC) and large-cell carcinoma. 
Mutations in NSCLC:
KRAS (mutated in ~29% of NSCLC patients) inactivates its GTPase activity and the p21-RAS protein continuously transmits growth signals to the nucleus. 
Mutations or overexpression of EGFR (~22% of NSCLC patients) leads to increased proliferation. 
The abnormal fusion of EML4-ALK (~5% of NSCLC patients) leads to constitutive ALK activation, which causes cell proliferation, invasion, and inhibition of apoptosis. 
Inactivating mutation of p53 (~50% of NSCLC patients) leads to reduced apoptosis and proliferation. 
The protein encoded by the p16INK4a, CDKN2A, inhibits formation of CDK-cyclin-D complexes by competitive binding of CDK4 and CDK6. p16INK4a is mutated in ~12% of NSCLC patients, which leads to a loss of this inhibitory effect.

RARB is a nuclear retinoic acid receptor whose function is often lost in NSCLC, leading to a loss of cell growth control. 

This pathway was developed based on KEGG. Phosphorylation sites were added based on information from PhosphoSitePlus (R).

How the pathway is wired (the order is not curated; it follows the arrows of the diagram):
1. tgfa binds (LO018309.1 (LOC571431), erbb2)
2. (LO018309.1 (LOC571431), erbb2) leads to grb2a
3. (LO018309.1 (LOC571431), erbb2) leads to (plcg1 {P at Tyr1253, P at Tyr783, P at Tyr771}, plcg2 (meak7))
4. grb2a leads to (sos1, sos2)
5. (sos1, sos2) leads to (hrasb, kras, nras)
6. (hrasb, kras, nras) leads to (araf, braf, raf1a)
7. (araf, braf, raf1a) leads to (map2k1 {P at Ser222, P at Ser218}, map2k2a {P at Ser226, P at Ser222})
8. (map2k1 {P at Ser222, P at Ser218}, map2k2a {P at Ser226, P at Ser222}) leads to (mapk1 {P at Tyr187, P at Thr185}, mapk3 {P at Thr202, P at Tyr204})
9. (mapk1 {P at Tyr187, P at Thr185}, mapk3 {P at Thr202, P at Tyr204}) leads to ccnd1 [nucleus] (dashed line)
10. (plcg1 {P at Tyr1253, P at Tyr783, P at Tyr771}, plcg2 (meak7)) leads to IP3
11. (plcg1 {P at Tyr1253, P at Tyr783, P at Tyr771}, plcg2 (meak7)) leads to DAG
12. IP3 leads to ER
13. ER leads to Ca²⁺
14. Ca²⁺ leads to (prkcaa, prkcbb, prkcg)
15. (prkcaa, prkcbb, prkcg) leads to (araf, braf, raf1a)
16. DAG leads to (prkcaa, prkcbb, prkcg)
17. egf binds LO018309.1 (LOC571431)
18. hgfb binds met
19. met leads to grb2a
20. met leads to (plcg1 {P at Tyr1253, P at Tyr783, P at Tyr771}, plcg2 (meak7))
21. met leads to (pik3ca, pik3cb, pik3cd)
22. (pik3ca, pik3cb, pik3cd) leads to PIP3
23. PIP3 leads to pdpk1b {P at Ser241}
24. PIP3 leads to (LO018430.2 {P at Thr308, P at Ser473}, akt2l {P at Thr309}, akt3a)
25. pdpk1b {P at Ser241} leads to (LO018430.2 {P at Thr308, P at Ser473}, akt2l {P at Thr309}, akt3a)
26. (LO018430.2 {P at Thr308, P at Ser473}, akt2l {P at Thr309}, akt3a) inhibits BAD {P at Ser99}
27. (LO018430.2 {P at Thr308, P at Ser473}, akt2l {P at Thr309}, akt3a) inhibits casp9 {P at Ser196}
28. (LO018430.2 {P at Thr308, P at Ser473}, akt2l {P at Thr309}, akt3a) inhibits FOXO3 {P at Ser253, P at Thr32}
29. VEGFR leads to kras
30. kras leads to (pik3ca, pik3cb, pik3cd)
31. kras leads to rassf1
32. kras leads to (araf, braf, raf1a)
33. rassf1 inhibits ccnd1 (PMID 12024041)
34. ccnd1 leads to Proliferation (dashed line)
35. fhit leads to CASP8 (dashed line; PMID 17328863)
36. CASP8 leads to BID
37. BID leads to CYCS [mitochondria]
38. CYCS [mitochondria] leads to casp9
39. casp9 leads to casp3b
40. casp3b leads to Reduced apoptosis Cell-cycle progression (dashed line)
41. (Crizotinib, ceritinib, Alectinib, Brigatinib, Lorlatinib) inhibits (EML4, alk)
42. (EML4, alk) leads to (plcg1 {P at Tyr1253, P at Tyr783, P at Tyr771}, plcg2 (meak7))
43. (EML4, alk) leads to (pik3ca, pik3cb, pik3cd)
44. (EML4, alk) leads to (hrasb, kras, nras) (dashed line)
45. (EML4, alk) leads to JAK3
46. JAK3 leads to (stat3, stat5a {P at Tyr694}, stat5a)
47. (stat3, stat5a {P at Tyr694}, stat5a) leads to Cell survival (dashed line)
48. Crizotinib inhibits met
49. (Selpercatinib, Pralsetinib) inhibits ret
50. RET fusions (kif5ba, KIF5C, kif5aa, ret) leads to (hrasb, kras, nras)
51. Sotorasib inhibits kras
52. RASSF5 -- rassf1
53. RASSF5 leads to STK4
54. STK4 leads to Reduced apoptosis (dashed line)
55. (Trametinib, Dabrafenib) inhibits (map2k1 {P at Ser222, P at Ser218}, map2k2a {P at Ser226, P at Ser222})
56. (Binimetinib, Encorafenib) inhibits (map2k1 {P at Ser222, P at Ser218}, map2k2a {P at Ser226, P at Ser222})
57. (BAD {P at Ser99}, casp9 {P at Ser196}, FOXO3 {P at Ser253, P at Thr32}) leads to Anti-apoptosis (dashed line)
58. Selumetinib inhibits (map2k1 {P at Ser222, P at Ser218}, map2k2a {P at Ser226, P at Ser222})
59. Retinoic acid leads to Retinoic acid [nucleus] (catalysed by (crabp1b, crabp2b); PMID 23322901)
60. Retinoic acid [nucleus] binds (RARB, rxrab, rxrba, CABZ01020455.1)
61. (RARB, rxrab, rxrba, CABZ01020455.1) leads to Tumor progression [nucleus] (dashed line)
62. CDKN2A/ p16 INK4A [nucleus] inhibits (cdk4, cdk6, ccnd1)
63. (cdk4, cdk6, ccnd1) leads to rb1 {P at Ser249} [nucleus]
64. DNA damage [nucleus] leads to tp53 [nucleus]
65. tp53 [nucleus] leads to (BAK1, cdkn1a, baxa (LOC100004321), ddb2, gadd45aa, gadd45bb, gadd45gb.1, polk) (dashed line)
66. (BAK1, cdkn1a, baxa (LOC100004321), ddb2, gadd45aa, gadd45bb, gadd45gb.1, polk) leads to Uncontrolled proliferation Increased survival Genomic instability [nucleus] (dashed line)
67. (e2f1, E2F2, e2f3) -- rb1 {P at Ser249} [nucleus]
68. (e2f1, E2F2, e2f3) leads to [G1 to S progression] [nucleus] (dashed line)

Members (66): egf, pik3ca, crabp1b, eml4, tgfa, LO018430.2, hrasb, kras, cdkn1a, pdpk1b, rb1, rassf1, LOC571431, jak3, hgfb, kif5ba, prkcaa, cdk4, tp53, erbb2, grb2a, sos1, sos2, nras, araf, braf, raf1a, map2k1, map2k2a, mapk1, mapk3, plcg1, meak7, prkcbb, prkcg, pik3cb, pik3cd, akt2l, akt3a, casp9, alk, stat3, stat5a, ccnd1, rassf5, rxrab, rxrba, CABZ01020455.1, cdk6, e2f1, e2f2, e2f3, LOC100004321, ddb2, gadd45aa, gadd45bb, gadd45gb.1, polk, casp8, fhit, casp3b, crabp2b, kif5c, kif5aa, ret, met

Compounds: DAG (CHEBI:18035), Crizotinib (HMDB0250539), PIP3 (CHEBI:16618), Binimetinib (Wikidata Q19903515), Ca²⁺ (CHEBI:29108), Trametinib (Wikidata Q7833138), Retinoic acid (CHEBI:6067), IP3 (CHEBI:16595), Dabrafenib (CHEBI:75045), Selumetinib (CHEBI:90227), Selpercatinib (HMDB0304865), Encorafenib (HMDB0304887), Pralsetinib (HMDB0304855), Sotorasib (HMDB0304845), ceritinib (HMDB0249821), Alectinib (HMDB0248129), Brigatinib (HMDB0249380), Lorlatinib (HMDB0254164)

Linked pathways: Calcium signaling; PI3K-Akt signaling; Ras signaling; G1 to S progression; p53 signaling; Cell cycle
Literature for components:
- Crizotinib: PMID 20979469
- Binimetinib: PMID 38357801
- rassf1: PMID 17878233
- Trametinib: PMID 29438093
- Dabrafenib: PMID 29438093
- STK4: PMID 15948711
- Selumetinib: PMID 28675058
- Selpercatinib: PMID 39983053
- RASSF5: PMID 15948711
- fhit: PMID 17328863
- Encorafenib: PMID 38357801
- kif5aa: PMID 29128428
- Pralsetinib: PMID 39983053, 34118197
- Sotorasib: PMID 38375734
- VEGFR: PMID 19629074
- ceritinib: PMID 38375734
- Alectinib: PMID 38375734
- Brigatinib: PMID 38375734
- Lorlatinib: PMID 38375734
References:
- . PMID 15948711
- Shivakumar L et al. (2002) The RASSF1A tumor suppressor blocks cell cycle progression and inhibits cyclin D1 accumulation. Mol Cell Biol. PMID 12024041
- (2017) AACR Project GENIE: Powering Precision Medicine through an International Consortium. Cancer Discov. PMID 28572459
- Sasaki T et al. (2010) The biology and treatment of EML4-ALK non-small cell lung cancer. Eur J Cancer. PMID 20418096
- Odogwu L et al. (2018) FDA Approval Summary: Dabrafenib and Trametinib for the Treatment of Metastatic Non-Small Cell Lung Cancers Harboring BRAF V600E Mutations. Oncologist. PMID 29438093
- Gainor JF et al. (2021) Pralsetinib for RET fusion-positive non-small-cell lung cancer (ARROW): a multi-cohort, open-label, phase 1/2 study. Lancet Oncol. PMID 34118197
- Casaluce F et al. (2017) Selumetinib for the treatment of non-small cell lung cancer. Expert Opin Investig Drugs. PMID 28675058
- Kwak EL et al. (2010) Anaplastic lymphoma kinase inhibition in non-small-cell lung cancer. N Engl J Med. PMID 20979469
- Donninger H et al. (2007) The RASSF1A tumor suppressor. J Cell Sci. PMID 17878233
- Connolly RM et al. (2013) Molecular pathways: current role and future directions of the retinoic acid pathway in cancer prevention and treatment. Clin Cancer Res. PMID 23322901
- Soda M et al. (2007) Identification of the transforming EML4-ALK fusion gene in non-small-cell lung cancer. Nature. PMID 17625570
- Riely GJ et al. (2024) A plain language summary of the PHAROS study: the combination of encorafenib and binimetinib for people with BRAF V600E-mutant metastatic non-small-cell lung cancer. Future Oncol. PMID 38357801
- Hornbeck PV et al. (2015) PhosphoSitePlus, 2014: mutations, PTMs and recalibrations. Nucleic Acids Res. PMID 25514926
- KEGG Non-small cell lung cancer https://www.kegg.jp/dbget-bin/www_bget?pathway+map05223. KEGG Pathway map05223
- Xu J et al. (2024) Advancements in NSCLC: From Pathophysiological Insights to Targeted Treatments. Am J Clin Oncol. PMID 38375734
- Jänne PA et al. (2009) Factors underlying sensitivity of cancers to small-molecule kinase inhibitors. Nat Rev Drug Discov. PMID 19629074
- . PMID 29128428
- Gautschi O et al. (2025) Selpercatinib in RET Fusion-Positive Non-Small Cell Lung Cancer: Final Safety and Efficacy, Including Overall Survival, From the LIBRETTO-001 Phase I/II Trial. J Clin Oncol. PMID 39983053
- Deng WG et al. (2007) Induction of apoptosis by tumor suppressor FHIT via death receptor signaling pathway in human lung cancer cells. Biochem Biophys Res Commun. PMID 17328863